EMBL GEMs Ensifer aridi TW10: Histidine metabolism
Organism: Ensifer aridi TW10
15 reactions and 21 genes.
The model file names no subsystems; reactions are grouped by the subsystem or pathway that their identifiers have in BiGG, VMH, KEGG or MetaCyc, so a group may be only a fragment of its pathway.

1. Phosphoribosylpyrophosphate synthetase (PRPPS), EC 2.7.6.1
   ATP + Alpha-D-Ribose 5-phosphate <=> AMP + H+ + 5-Phospho-alpha-D-ribose 1-diphosphate  (cytosol)
   Genes: WP_026617936.1

2. ATP phosphoribosyltransferase (ATPPRT), EC 2.4.2.17
   ATP + 5-Phospho-alpha-D-ribose 1-diphosphate => Diphosphate + 1-(5-Phosphoribosyl)-ATP  (cytosol)
   Genes: WP_026613028.1

3. Phosphoribosyl-ATP pyrophosphatase (PRATPP), EC 3.6.1.31
   H2O + 1-(5-Phosphoribosyl)-ATP => H+ + Diphosphate + 1-(5-Phosphoribosyl)-AMP  (cytosol)
   Genes: WP_026613811.1 or WP_026615244.1

4. Phosphoribosyl-AMP cyclohydrolase (PRAMPC), EC 3.5.4.19
   H2O + 1-(5-Phosphoribosyl)-AMP => 1-(5-Phosphoribosyl)-5-[(5-phosphoribosylamino)methylideneamino]imidazole-4-carboxamide  (cytosol)
   Genes: WP_026613811.1 or WP_026615244.1

5. 1-(5-phosphoribosyl)-5-[(5-phosphoribosylamino)methylideneamino)imidazole-4-carboxamide isomerase (PRMICI), EC 5.3.1.16
   1-(5-Phosphoribosyl)-5-[(5-phosphoribosylamino)methylideneamino]imidazole-4-carboxamide <=> 5-[(5-phospho-1-deoxyribulos-1-ylamino)methylideneamino]-1-(5-phosphoribosyl)imidazole-4-carboxamide  (cytosol)
   Genes: WP_026615242.1

6. Imidazole-glycerol-3-phosphate synthase (IG3PS), EC 4.1.3.-
   L-Glutamine + 5-[(5-phospho-1-deoxyribulos-1-ylamino)methylideneamino]-1-(5-phosphoribosyl)imidazole-4-carboxamide => 5-Amino-1-(5-Phospho-D-ribosyl)imidazole-4-carboxamide + D-erythro-1-(Imidazol-4-yl)glycerol 3-phosphate + L-Glutamate + H+  (cytosol)
   Genes: WP_026615241.1 and WP_026615243.1

7. Imidazoleglycerol-phosphate dehydratase (IGPDH), EC 4.2.1.19
   D-erythro-1-(Imidazol-4-yl)glycerol 3-phosphate => H2O + 3-(Imidazol-4-yl)-2-oxopropyl phosphate  (cytosol)
   Genes: WP_026615239.1

8. Histidinol-phosphate transaminase (HSTPT), EC 2.6.1.9
   L-Glutamate + 3-(Imidazol-4-yl)-2-oxopropyl phosphate => 2-Oxoglutarate + L-Histidinol phosphate  (cytosol)
   Genes: WP_026612716.1 or WP_026615372.1 or WP_026616056.1

9. Histidinol-phosphatase (HISTP), EC 3.1.3.15
   H2O + L-Histidinol phosphate => L-Histidinol + Phosphate  (cytosol)
   Genes: WP_026615239.1 or WP_026616231.1

10. Histidinol dehydrogenase (HISTD), EC 1.1.1.23
   H2O + L-Histidinol + 2 NAD+ => 3 H+ + L-Histidine + 2 NADH  (cytosol)
   Genes: WP_026613269.1

11. Histidase r (HISDr), EC 4.3.1.3
   L-Histidine => Ammonium + Urocanate  (cytosol)
   Genes: WP_026614372.1 or WP_026614956.1 or WP_026616536.1

12. Urocanase (URCN), EC 4.2.1.49
   H2O + Urocanate => 4-Imidazolone-5-propanoate  (cytosol)
   Genes: WP_026614954.1 or WP_026618177.1

13. Imidazolonepropionase (IZPN), EC 3.5.2.7
   H2O + 4-Imidazolone-5-propanoate => H+ + N-Formimidoyl-L-glutamate  (cytosol)
   Genes: WP_026614957.1

14. FORGLUIH, EC 3.5.3.13
   2 H+ + H2O + N-Formimidoyl-L-glutamate => Ammonia + N-Formyl-L-glutamate  (cytosol)
   Genes: WP_026616353.1

15. N-Formyl-L-glutamate amidohydrolase (NFORGLUAH), EC 3.5.1.68
   H2O + N-Formyl-L-glutamate => Formate + L-Glutamate + 2 H+  (cytosol)
   Genes: WP_026614955.1